Erythritol degradation in Nitratireductor arenosus

Class: Carbohydrate metabolism. Proteins placed by automatic annotation (unreviewed entries).

Member: L-erythrulose-1-phosphate isomerase (EC 5.3.1.33). Genes: tpiA (GN330_17060, A0A844QMW7)
  L-erythrulose 1-phosphate = D-erythrulose 4-phosphate [RHEA:49588]
